Organism: Oryza glumaepatula
Source: PlantRegMap (part 1 of 2)
Method: promoter scan with the factor's binding motif, no further support

Genes with the motif in their promoter (2719):
EPlOGLuG00000000022, EPlOGLuG00000000031, EPlOGLuG00000000050, EPlOGLuG00000000059, EPlOGLuG00000000060, EPlOGLuG00000000068, EPlOGLuG00000000174, EPlOGLuG00000000230, EPlOGLuG00000000250, EPlOGLuG00000000268, EPlOGLuG00000000275, EPlOGLuG00000000279, EPlOGLuG00000000280, EPlOGLuG00000000283, EPlOGLuG00000000297, EPlOGLuG00000000299, EPlOGLuG00000000305, EPlOGLuG00000000307, EPlOGLuG00000000308, EPlOGLuG00000000310, EPlOGLuG00000000311, EPlOGLuG00000000314, EPlOGLuG00000000316, EPlOGLuG00000000321, EPlOGLuG00000000333,
EPlOGLuG00000000336, EPlOGLuG00000000339, EPlOGLuG00000000342, EPlOGLuG00000000350, EPlOGLuG00000000386, EPlOGLuG00000000476, EPlOGLuG00000000562, EPlOGLuG00000000576, EPlOGLuG00000000601, EPlOGLuG00000000636, EPlOGLuG00000000640, EPlOGLuG00000000651, EPlOGLuG00000000704, EPlOGLuG00000000750, EPlOGLuG00000000771, EPlOGLuG00000000775, EPlOGLuG00000000902, EPlOGLuG00000001197, EPlOGLuG00000001236, EPlOGLuG00000001248, EPlOGLuG00000001258, EPlOGLuG00000001307, EPlOGLuG00000001347, EPlOGLuG00000001469, EPlOGLuG00000001612,
EPlOGLuG00000001919, EPlOGLuG00000001957, EPlOGLuG00000001966, EPlOGLuG00000001974, EPlOGLuG00000002033, EPlOGLuG00000002156, EPlOGLuG00000002306, EPlOGLuG00000002381, EPlOGLuG00000002422, EPlOGLuG00000002502, EPlOGLuG00000002545, EPlOGLuG00000002551, EPlOGLuG00000002677, EPlOGLuG00000002755, EPlOGLuG00000002833, EPlOGLuG00000002873, EPlOGLuG00000002914, EPlOGLuG00000002956, EPlOGLuG00000002958, EPlOGLuG00000002961, EPlOGLuG00000002962, EPlOGLuG00000002964, EPlOGLuG00000003015, EPlOGLuG00000003044, EPlOGLuG00000003133,
EPlOGLuG00000003206, EPlOGLuG00000003208, EPlOGLuG00000003214, EPlOGLuG00000003216, EPlOGLuG00000003217, EPlOGLuG00000003230, EPlOGLuG00000003234, EPlOGLuG00000003238, EPlOGLuG00000003242, EPlOGLuG00000003267, EPlOGLuG00000003291, EPlOGLuG00000003292, EPlOGLuG00000003298, EPlOGLuG00000003341, EPlOGLuG00000003369, EPlOGLuG00000003448, EPlOGLuG00000003482, EPlOGLuG00000003522, EPlOGLuG00000003558, EPlOGLuG00000003565, OGLUM01G00020, OGLUM01G00250, OGLUM01G00390, OGLUM01G00450, OGLUM01G00480,
OGLUM01G00490, OGLUM01G00500, OGLUM01G00620, OGLUM01G00680, OGLUM01G00710, OGLUM01G00750, OGLUM01G00760, OGLUM01G00860, OGLUM01G01270, OGLUM01G01320, OGLUM01G01480, OGLUM01G01550, OGLUM01G01690, OGLUM01G01720, OGLUM01G01750, OGLUM01G01930, OGLUM01G02040, OGLUM01G02130, OGLUM01G02420, OGLUM01G02430, OGLUM01G02460, OGLUM01G02570, OGLUM01G02720, OGLUM01G02800, OGLUM01G03170,
OGLUM01G03720, OGLUM01G03920, OGLUM01G04180, OGLUM01G04480, OGLUM01G04720, OGLUM01G04850, OGLUM01G05020, OGLUM01G05060, OGLUM01G05240, OGLUM01G05360, OGLUM01G05430, OGLUM01G05480, OGLUM01G05530, OGLUM01G05620, OGLUM01G05640, OGLUM01G05670, OGLUM01G05840, OGLUM01G05950, OGLUM01G06280, OGLUM01G06330, OGLUM01G06550, OGLUM01G06630, OGLUM01G06730, OGLUM01G06750, OGLUM01G06790,
OGLUM01G06810, OGLUM01G07080, OGLUM01G07330, OGLUM01G07380, OGLUM01G07410, OGLUM01G07420, OGLUM01G07490, OGLUM01G07610, OGLUM01G07820, OGLUM01G07830, OGLUM01G07900, OGLUM01G07930, OGLUM01G08030, OGLUM01G08100, OGLUM01G08170, OGLUM01G08190, OGLUM01G08210, OGLUM01G08340, OGLUM01G08780, OGLUM01G08870, OGLUM01G08920, OGLUM01G09060, OGLUM01G09140, OGLUM01G09290, OGLUM01G09310,
OGLUM01G09360, OGLUM01G09390, OGLUM01G10000, OGLUM01G10270, OGLUM01G10310, OGLUM01G10340, OGLUM01G10410, OGLUM01G10520, OGLUM01G10530, OGLUM01G10690, OGLUM01G10980, OGLUM01G11240, OGLUM01G11250, OGLUM01G11330, OGLUM01G11350, OGLUM01G11380, OGLUM01G11450, OGLUM01G11460, OGLUM01G11680, OGLUM01G11710, OGLUM01G11740, OGLUM01G11980, OGLUM01G12030, OGLUM01G12120, OGLUM01G12180,
OGLUM01G12510, OGLUM01G12620, OGLUM01G12700, OGLUM01G12710, OGLUM01G12730, OGLUM01G12910, OGLUM01G12920, OGLUM01G13010, OGLUM01G13070, OGLUM01G13120, OGLUM01G13130, OGLUM01G13210, OGLUM01G13290, OGLUM01G13360, OGLUM01G13500, OGLUM01G13600, OGLUM01G13620, OGLUM01G13860, OGLUM01G13950, OGLUM01G13990, OGLUM01G14200, OGLUM01G14420, OGLUM01G14610, OGLUM01G14690, OGLUM01G14880,
OGLUM01G15220, OGLUM01G15380, OGLUM01G15390, OGLUM01G15480, OGLUM01G15550, OGLUM01G15610, OGLUM01G15660, OGLUM01G16480, OGLUM01G16780, OGLUM01G16900, OGLUM01G17070, OGLUM01G17200, OGLUM01G17220, OGLUM01G17340, OGLUM01G17510, OGLUM01G17570, OGLUM01G17790, OGLUM01G17810, OGLUM01G17910, OGLUM01G18120, OGLUM01G18170, OGLUM01G18330, OGLUM01G18390, OGLUM01G18520, OGLUM01G18550,
OGLUM01G18580, OGLUM01G18690, OGLUM01G18850, OGLUM01G18860, OGLUM01G19210, OGLUM01G19230, OGLUM01G19460, OGLUM01G20010, OGLUM01G20040, OGLUM01G20460, OGLUM01G20470, OGLUM01G20490, OGLUM01G20530, OGLUM01G20610, OGLUM01G20720, OGLUM01G20820, OGLUM01G20880, OGLUM01G21120, OGLUM01G21190, OGLUM01G21440, OGLUM01G21610, OGLUM01G21630, OGLUM01G22050, OGLUM01G22190, OGLUM01G22270,
OGLUM01G22370, OGLUM01G22710, OGLUM01G22880, OGLUM01G22890, OGLUM01G22930, OGLUM01G23360, OGLUM01G23410, OGLUM01G23430, OGLUM01G23940, OGLUM01G23990, OGLUM01G24140, OGLUM01G24430, OGLUM01G24610, OGLUM01G24630, OGLUM01G24740, OGLUM01G25190, OGLUM01G25360, OGLUM01G25660, OGLUM01G25670, OGLUM01G25720, OGLUM01G25760, OGLUM01G25790, OGLUM01G25800, OGLUM01G25810, OGLUM01G25870,
OGLUM01G25960, OGLUM01G26140, OGLUM01G26210, OGLUM01G26750, OGLUM01G26810, OGLUM01G26920, OGLUM01G26980, OGLUM01G27310, OGLUM01G27330, OGLUM01G27410, OGLUM01G27580, OGLUM01G27620, OGLUM01G27700, OGLUM01G27710, OGLUM01G27810, OGLUM01G27870, OGLUM01G27990, OGLUM01G28000, OGLUM01G28440, OGLUM01G28570, OGLUM01G28610, OGLUM01G28890, OGLUM01G29140, OGLUM01G29150, OGLUM01G29270,
OGLUM01G29480, OGLUM01G29880, OGLUM01G29960, OGLUM01G30190, OGLUM01G30250, OGLUM01G30320, OGLUM01G31030, OGLUM01G31130, OGLUM01G31140, OGLUM01G31330, OGLUM01G32050, OGLUM01G32240, OGLUM01G32350, OGLUM01G32380, OGLUM01G32390, OGLUM01G32550, OGLUM01G32610, OGLUM01G32720, OGLUM01G32870, OGLUM01G33330, OGLUM01G33440, OGLUM01G33470, OGLUM01G33530, OGLUM01G33600, OGLUM01G33690,
OGLUM01G33860, OGLUM01G33940, OGLUM01G34010, OGLUM01G34060, OGLUM01G34210, OGLUM01G34280, OGLUM01G34300, OGLUM01G34360, OGLUM01G34570, OGLUM01G34920, OGLUM01G35100, OGLUM01G35160, OGLUM01G35640, OGLUM01G35740, OGLUM01G35790, OGLUM01G35850, OGLUM01G36120, OGLUM01G36140, OGLUM01G36150, OGLUM01G36660, OGLUM01G36810, OGLUM01G37010, OGLUM01G37390, OGLUM01G37550, OGLUM01G37870,
OGLUM01G37940, OGLUM01G38030, OGLUM01G38150, OGLUM01G38210, OGLUM01G38260, OGLUM01G38380, OGLUM01G38560, OGLUM01G38580, OGLUM01G38990, OGLUM01G39340, OGLUM01G39610, OGLUM01G40040, OGLUM01G40100, OGLUM01G40320, OGLUM01G40520, OGLUM01G40700, OGLUM01G40860, OGLUM01G40870, OGLUM01G40900, OGLUM01G40950, OGLUM01G41130, OGLUM01G41140, OGLUM01G41270, OGLUM01G41280, OGLUM01G41400,
OGLUM01G41710, OGLUM01G41890, OGLUM01G42000, OGLUM01G42120, OGLUM01G42190, OGLUM01G42410, OGLUM01G42440, OGLUM01G42570, OGLUM01G42580, OGLUM01G42730, OGLUM01G42800, OGLUM01G42950, OGLUM01G43560, OGLUM01G43570, OGLUM01G43740, OGLUM01G43840, OGLUM01G43850, OGLUM01G44140, OGLUM01G44340, OGLUM01G44440, OGLUM01G44480, OGLUM01G45200, OGLUM01G45210, OGLUM01G45580, OGLUM01G45670,
OGLUM01G45720, OGLUM01G45980, OGLUM01G46070, OGLUM01G46530, OGLUM01G46540, OGLUM01G46560, OGLUM01G46680, OGLUM01G46730, OGLUM01G46820, OGLUM01G47090, OGLUM01G47460, OGLUM01G47580, OGLUM01G47600, OGLUM01G47810, OGLUM01G48140, OGLUM01G48870, OGLUM01G49010, OGLUM01G49530, OGLUM01G49670, OGLUM01G49750, OGLUM01G49810, OGLUM01G50000, OGLUM02G00010, OGLUM02G00020, OGLUM02G00130,
OGLUM02G00260, OGLUM02G00340, OGLUM02G00560, OGLUM02G00650, OGLUM02G00660, OGLUM02G00930, OGLUM02G00960, OGLUM02G01100, OGLUM02G01130, OGLUM02G01170, OGLUM02G01240, OGLUM02G01350, OGLUM02G01440, OGLUM02G01570, OGLUM02G01640, OGLUM02G01740, OGLUM02G01780, OGLUM02G01840, OGLUM02G01970, OGLUM02G01980, OGLUM02G02060, OGLUM02G02750, OGLUM02G02970, OGLUM02G03060, OGLUM02G03120,
OGLUM02G03560, OGLUM02G03620, OGLUM02G03970, OGLUM02G04440, OGLUM02G04490, OGLUM02G04540, OGLUM02G04750, OGLUM02G04950, OGLUM02G05210, OGLUM02G05250, OGLUM02G05450, OGLUM02G05570, OGLUM02G05620, OGLUM02G05990, OGLUM02G06070, OGLUM02G06200, OGLUM02G06280, OGLUM02G06410, OGLUM02G06440, OGLUM02G06480, OGLUM02G06580, OGLUM02G06840, OGLUM02G06860, OGLUM02G07000, OGLUM02G07010,
OGLUM02G07180, OGLUM02G07550, OGLUM02G07610, OGLUM02G07850, OGLUM02G08150, OGLUM02G08160, OGLUM02G08330, OGLUM02G08360, OGLUM02G08730, OGLUM02G09000, OGLUM02G09120, OGLUM02G09260, OGLUM02G09420, OGLUM02G09460, OGLUM02G09540, OGLUM02G09660, OGLUM02G09770, OGLUM02G09820, OGLUM02G10190, OGLUM02G10250, OGLUM02G10280, OGLUM02G10390, OGLUM02G10470, OGLUM02G10750, OGLUM02G10790,
OGLUM02G10810, OGLUM02G10860, OGLUM02G11300, OGLUM02G11420, OGLUM02G11770, OGLUM02G11890, OGLUM02G11970, OGLUM02G12760, OGLUM02G12830, OGLUM02G12990, OGLUM02G13370, OGLUM02G13400, OGLUM02G13860, OGLUM02G13870, OGLUM02G14050, OGLUM02G14470, OGLUM02G14580, OGLUM02G14620, OGLUM02G14630, OGLUM02G14740, OGLUM02G14860, OGLUM02G14870, OGLUM02G14910, OGLUM02G14970, OGLUM02G14980,
OGLUM02G15010, OGLUM02G15350, OGLUM02G15490, OGLUM02G15510, OGLUM02G15580, OGLUM02G15630, OGLUM02G15670, OGLUM02G15710, OGLUM02G15810, OGLUM02G15850, OGLUM02G15950, OGLUM02G16220, OGLUM02G16480, OGLUM02G16700, OGLUM02G16780, OGLUM02G16890, OGLUM02G16900, OGLUM02G16980, OGLUM02G17050, OGLUM02G17430, OGLUM02G17450, OGLUM02G17480, OGLUM02G17520, OGLUM02G17740, OGLUM02G17910,
OGLUM02G17920, OGLUM02G17990, OGLUM02G18190, OGLUM02G18210, OGLUM02G18220, OGLUM02G18230, OGLUM02G18290, OGLUM02G18390, OGLUM02G18440, OGLUM02G18450, OGLUM02G18490, OGLUM02G18560, OGLUM02G18590, OGLUM02G18610, OGLUM02G19040, OGLUM02G19120, OGLUM02G19720, OGLUM02G19840, OGLUM02G19910, OGLUM02G20020, OGLUM02G20340, OGLUM02G20550, OGLUM02G20610, OGLUM02G20700, OGLUM02G20710,
OGLUM02G20860, OGLUM02G20900, OGLUM02G20950, OGLUM02G21120, OGLUM02G21240, OGLUM02G21340, OGLUM02G21360, OGLUM02G21460, OGLUM02G21730, OGLUM02G21770, OGLUM02G21780, OGLUM02G21850, OGLUM02G22060, OGLUM02G22080, OGLUM02G22130, OGLUM02G22290, OGLUM02G22620, OGLUM02G22730, OGLUM02G22850, OGLUM02G23030, OGLUM02G23150, OGLUM02G23230, OGLUM02G23500, OGLUM02G23580, OGLUM02G23650,
OGLUM02G23740, OGLUM02G24070, OGLUM02G24390, OGLUM02G24700, OGLUM02G24740, OGLUM02G24940, OGLUM02G24990, OGLUM02G25040, OGLUM02G25160, OGLUM02G25260, OGLUM02G25510, OGLUM02G25750, OGLUM02G25870, OGLUM02G25880, OGLUM02G25920, OGLUM02G25950, OGLUM02G26160, OGLUM02G26200, OGLUM02G26360, OGLUM02G26410, OGLUM02G26610, OGLUM02G26850, OGLUM02G27020, OGLUM02G27050, OGLUM02G27070,
OGLUM02G27120, OGLUM02G27130, OGLUM02G27250, OGLUM02G27370, OGLUM02G27380, OGLUM02G27520, OGLUM02G27570, OGLUM02G27630, OGLUM02G27650, OGLUM02G27730, OGLUM02G27850, OGLUM02G27970, OGLUM02G28140, OGLUM02G28340, OGLUM02G28570, OGLUM02G28610, OGLUM02G28820, OGLUM02G29020, OGLUM02G29060, OGLUM02G29560, OGLUM02G29640, OGLUM02G29710, OGLUM02G29760, OGLUM02G29930, OGLUM02G29940,
OGLUM02G29950, OGLUM02G31060, OGLUM02G31120, OGLUM02G31270, OGLUM02G31450, OGLUM02G31570, OGLUM02G31610, OGLUM02G31640, OGLUM02G31810, OGLUM02G32080, OGLUM02G32140, OGLUM02G32170, OGLUM02G32350, OGLUM02G32390, OGLUM02G32460, OGLUM02G32570, OGLUM02G32580, OGLUM02G32730, OGLUM02G32780, OGLUM02G33210, OGLUM02G33220, OGLUM02G33340, OGLUM02G33350, OGLUM02G33420, OGLUM02G33450,
OGLUM02G33470, OGLUM02G33520, OGLUM02G33700, OGLUM02G33720, OGLUM02G33730, OGLUM02G33790, OGLUM02G33820, OGLUM02G33960, OGLUM02G33970, OGLUM02G34220, OGLUM02G34290, OGLUM02G34380, OGLUM02G34680, OGLUM02G35030, OGLUM02G35120, OGLUM02G35130, OGLUM02G35250, OGLUM02G35490, OGLUM02G35510, OGLUM02G35770, OGLUM02G36040, OGLUM02G36110, OGLUM02G36200, OGLUM02G36280, OGLUM02G36400,
OGLUM02G36610, OGLUM02G36670, OGLUM02G36840, OGLUM02G36880, OGLUM02G36930, OGLUM02G37200, OGLUM02G37580, OGLUM02G38280, OGLUM02G38440, OGLUM02G38660, OGLUM02G39350, OGLUM02G39700, OGLUM03G00030, OGLUM03G00100, OGLUM03G00480, OGLUM03G00490, OGLUM03G00880, OGLUM03G00960, OGLUM03G01110, OGLUM03G01120, OGLUM03G01630, OGLUM03G01710, OGLUM03G01990, OGLUM03G02060, OGLUM03G02150,
OGLUM03G02210, OGLUM03G02290, OGLUM03G02470, OGLUM03G02540, OGLUM03G02770, OGLUM03G02780, OGLUM03G02870, OGLUM03G03460, OGLUM03G03530, OGLUM03G03540, OGLUM03G03870, OGLUM03G03880, OGLUM03G03920, OGLUM03G04110, OGLUM03G04170, OGLUM03G04250, OGLUM03G04470, OGLUM03G04780, OGLUM03G04890, OGLUM03G05010, OGLUM03G05070, OGLUM03G05200, OGLUM03G05210, OGLUM03G05360, OGLUM03G05390,
OGLUM03G05410, OGLUM03G05740, OGLUM03G06200, OGLUM03G06210, OGLUM03G06430, OGLUM03G06620, OGLUM03G06630, OGLUM03G06640, OGLUM03G07190, OGLUM03G07210, OGLUM03G07280, OGLUM03G07400, OGLUM03G07450, OGLUM03G07540, OGLUM03G07580, OGLUM03G07630, OGLUM03G07760, OGLUM03G08010, OGLUM03G09230, OGLUM03G09240, OGLUM03G09590, OGLUM03G09660, OGLUM03G09870, OGLUM03G10160, OGLUM03G10260,
OGLUM03G10300, OGLUM03G10810, OGLUM03G10930, OGLUM03G10940, OGLUM03G11310, OGLUM03G11330, OGLUM03G11520, OGLUM03G11540, OGLUM03G11820, OGLUM03G12060, OGLUM03G12080, OGLUM03G12130, OGLUM03G12230, OGLUM03G12280, OGLUM03G12350, OGLUM03G12500, OGLUM03G12540, OGLUM03G12660, OGLUM03G13300, OGLUM03G13420, OGLUM03G13560, OGLUM03G13950, OGLUM03G13980, OGLUM03G14140, OGLUM03G14370,
OGLUM03G14400, OGLUM03G14430, OGLUM03G14490, OGLUM03G14710, OGLUM03G14720, OGLUM03G14750, OGLUM03G14880, OGLUM03G15010, OGLUM03G15180, OGLUM03G15500, OGLUM03G15690, OGLUM03G15820, OGLUM03G15940, OGLUM03G16010, OGLUM03G16070, OGLUM03G16280, OGLUM03G16440, OGLUM03G16450, OGLUM03G16470, OGLUM03G16690, OGLUM03G16860, OGLUM03G17600, OGLUM03G17710, OGLUM03G17720, OGLUM03G17740,
OGLUM03G18070, OGLUM03G18130, OGLUM03G18330, OGLUM03G18420, OGLUM03G18810, OGLUM03G18870, OGLUM03G19090, OGLUM03G19120, OGLUM03G19190, OGLUM03G19250, OGLUM03G19410, OGLUM03G19550, OGLUM03G19610, OGLUM03G19770, OGLUM03G19830, OGLUM03G19840, OGLUM03G19850, OGLUM03G19860, OGLUM03G19890, OGLUM03G19940, OGLUM03G20180, OGLUM03G20220, OGLUM03G20410, OGLUM03G20580, OGLUM03G21010,
OGLUM03G21220, OGLUM03G21290, OGLUM03G21410, OGLUM03G21480, OGLUM03G21660, OGLUM03G21840, OGLUM03G22160, OGLUM03G22210, OGLUM03G22290, OGLUM03G22360, OGLUM03G22480, OGLUM03G22510, OGLUM03G22600, OGLUM03G23030, OGLUM03G23290, OGLUM03G23470, OGLUM03G23770, OGLUM03G23800, OGLUM03G24090, OGLUM03G24140, OGLUM03G24280, OGLUM03G24440, OGLUM03G24470, OGLUM03G24520, OGLUM03G24540,
OGLUM03G24550, OGLUM03G24560, OGLUM03G24600, OGLUM03G24630, OGLUM03G24680, OGLUM03G24840, OGLUM03G24970, OGLUM03G24980, OGLUM03G25050, OGLUM03G25280, OGLUM03G25290, OGLUM03G25410, OGLUM03G25480, OGLUM03G25530, OGLUM03G25610, OGLUM03G25930, OGLUM03G26070, OGLUM03G26100, OGLUM03G26180, OGLUM03G26850, OGLUM03G26860, OGLUM03G26940, OGLUM03G26980, OGLUM03G27000, OGLUM03G27170,
OGLUM03G27280, OGLUM03G27610, OGLUM03G27670, OGLUM03G27790, OGLUM03G28040, OGLUM03G28120, OGLUM03G28400, OGLUM03G28860, OGLUM03G28900, OGLUM03G29000, OGLUM03G29040, OGLUM03G29130, OGLUM03G29150, OGLUM03G29160, OGLUM03G29190, OGLUM03G29210, OGLUM03G29250, OGLUM03G29330, OGLUM03G29370, OGLUM03G29540, OGLUM03G29560, OGLUM03G29670, OGLUM03G30070, OGLUM03G30110, OGLUM03G30120,
OGLUM03G30270, OGLUM03G30310, OGLUM03G30490, OGLUM03G30500, OGLUM03G30700, OGLUM03G30840, OGLUM03G30960, OGLUM03G30970, OGLUM03G31330, OGLUM03G31370, OGLUM03G31380, OGLUM03G31440, OGLUM03G31500, OGLUM03G31540, OGLUM03G31690, OGLUM03G31900, OGLUM03G31980, OGLUM03G32290, OGLUM03G32480, OGLUM03G32600, OGLUM03G32750, OGLUM03G32890, OGLUM03G33480, OGLUM03G33590, OGLUM03G33700,
OGLUM03G33730, OGLUM03G33820, OGLUM03G33980, OGLUM03G34080, OGLUM03G34190, OGLUM03G34390, OGLUM03G34460, OGLUM03G34740, OGLUM03G34780, OGLUM03G34790, OGLUM03G34920, OGLUM03G35150, OGLUM03G35340, OGLUM03G35440, OGLUM03G35550, OGLUM03G35590, OGLUM03G35810, OGLUM03G35930, OGLUM03G36050, OGLUM03G36120, OGLUM03G36180, OGLUM03G36190, OGLUM03G36260, OGLUM03G36350, OGLUM03G36580,
OGLUM03G36630, OGLUM03G36730, OGLUM03G36900, OGLUM03G36990, OGLUM03G37010, OGLUM03G37100, OGLUM03G37130, OGLUM03G37500, OGLUM03G37550, OGLUM03G37560, OGLUM03G37610, OGLUM03G37900, OGLUM03G37970, OGLUM03G38000, OGLUM03G38170, OGLUM03G38180, OGLUM03G38320, OGLUM03G38640, OGLUM03G38860, OGLUM03G39030, OGLUM03G39080, OGLUM03G39140, OGLUM03G39640, OGLUM03G39810, OGLUM03G40200,
OGLUM03G40230, OGLUM03G40330, OGLUM03G40540, OGLUM03G40870, OGLUM03G40900, OGLUM03G40910, OGLUM03G41030, OGLUM03G41080, OGLUM03G41290, OGLUM03G41430, OGLUM03G41680, OGLUM03G41730, OGLUM03G41740, OGLUM04G00280, OGLUM04G00310, OGLUM04G00490, OGLUM04G00680, OGLUM04G00730, OGLUM04G00740, OGLUM04G00760, OGLUM04G00770, OGLUM04G00900, OGLUM04G00930, OGLUM04G00950, OGLUM04G01190,
OGLUM04G01280, OGLUM04G01480, OGLUM04G01500, OGLUM04G01530, OGLUM04G01670, OGLUM04G02190, OGLUM04G02340, OGLUM04G02580, OGLUM04G02780, OGLUM04G02950, OGLUM04G03290, OGLUM04G03450, OGLUM04G03490, OGLUM04G03620, OGLUM04G03660, OGLUM04G03700, OGLUM04G03940, OGLUM04G04210, OGLUM04G04330, OGLUM04G04340, OGLUM04G04470, OGLUM04G04490, OGLUM04G05090, OGLUM04G05350, OGLUM04G05360,
OGLUM04G05380, OGLUM04G05500, OGLUM04G05590, OGLUM04G05610, OGLUM04G05780, OGLUM04G06190, OGLUM04G06210, OGLUM04G06290, OGLUM04G06340, OGLUM04G06380, OGLUM04G06410, OGLUM04G06420, OGLUM04G06480, OGLUM04G06510, OGLUM04G06580, OGLUM04G06610, OGLUM04G06680, OGLUM04G06830, OGLUM04G07180, OGLUM04G07550, OGLUM04G07640, OGLUM04G07720, OGLUM04G07850, OGLUM04G08110, OGLUM04G08200,
OGLUM04G08250, OGLUM04G08280, OGLUM04G08300, OGLUM04G08510, OGLUM04G08530, OGLUM04G08770, OGLUM04G08780, OGLUM04G08810, OGLUM04G08920, OGLUM04G09240, OGLUM04G09420, OGLUM04G10000, OGLUM04G10080, OGLUM04G10150, OGLUM04G10360, OGLUM04G10390, OGLUM04G10410, OGLUM04G10450, OGLUM04G10510, OGLUM04G10610, OGLUM04G10620, OGLUM04G10830, OGLUM04G10920, OGLUM04G10930, OGLUM04G10950,
OGLUM04G11560, OGLUM04G11710, OGLUM04G11940, OGLUM04G12100, OGLUM04G12180, OGLUM04G12190, OGLUM04G12200, OGLUM04G12240, OGLUM04G12270, OGLUM04G12470, OGLUM04G12540, OGLUM04G12620, OGLUM04G12850, OGLUM04G13050, OGLUM04G13140, OGLUM04G13350, OGLUM04G13930, OGLUM04G14180, OGLUM04G14450, OGLUM04G14500, OGLUM04G14600, OGLUM04G14670, OGLUM04G14730, OGLUM04G14960, OGLUM04G15010,
OGLUM04G15240, OGLUM04G15340, OGLUM04G15890, OGLUM04G16030, OGLUM04G16170, OGLUM04G16200, OGLUM04G16310, OGLUM04G16320, OGLUM04G16540, OGLUM04G16550, OGLUM04G16620, OGLUM04G16650, OGLUM04G16770, OGLUM04G16820, OGLUM04G16870, OGLUM04G16950, OGLUM04G16970, OGLUM04G17000, OGLUM04G17240, OGLUM04G17310, OGLUM04G17450, OGLUM04G17490, OGLUM04G17640, OGLUM04G18260, OGLUM04G18360,
OGLUM04G18410, OGLUM04G18420, OGLUM04G18480, OGLUM04G18760, OGLUM04G19300, OGLUM04G19540, OGLUM04G19630, OGLUM04G19640, OGLUM04G19930, OGLUM04G19990, OGLUM04G20050, OGLUM04G20300, OGLUM04G20310, OGLUM04G20370, OGLUM04G20620, OGLUM04G20720, OGLUM04G20780, OGLUM04G20900, OGLUM04G20940, OGLUM04G21080, OGLUM04G21130, OGLUM04G21420, OGLUM04G21430, OGLUM04G21890, OGLUM04G21910,
OGLUM04G22020, OGLUM04G22230, OGLUM04G22360, OGLUM04G22490, OGLUM04G22900, OGLUM04G23200, OGLUM04G23460, OGLUM04G23540, OGLUM04G23630, OGLUM04G24400, OGLUM04G24560, OGLUM04G24810, OGLUM04G25310, OGLUM04G25450, OGLUM04G25800, OGLUM04G25830, OGLUM04G25940, OGLUM04G26070, OGLUM04G26080, OGLUM04G26490, OGLUM04G26510, OGLUM04G26570, OGLUM04G26580, OGLUM04G26840, OGLUM04G27060,
OGLUM04G27220, OGLUM04G27270, OGLUM04G27470, OGLUM04G27520, OGLUM04G27730, OGLUM04G28060, OGLUM04G28150, OGLUM04G28170, OGLUM04G28190, OGLUM04G28330, OGLUM04G29190, OGLUM04G29250, OGLUM04G29290, OGLUM04G29350, OGLUM04G29440, OGLUM04G29730, OGLUM04G29750, OGLUM04G29780, OGLUM04G29890, OGLUM04G29960, OGLUM04G30240, OGLUM04G30550, OGLUM04G30620, OGLUM04G30720, OGLUM04G30730,
OGLUM04G30910, OGLUM05G00050, OGLUM05G00360, OGLUM05G00730, OGLUM05G00760, OGLUM05G01110, OGLUM05G01120, OGLUM05G01350, OGLUM05G01680, OGLUM05G01690, OGLUM05G01910, OGLUM05G02060, OGLUM05G02610, OGLUM05G02700, OGLUM05G02800, OGLUM05G02950, OGLUM05G02970, OGLUM05G03010, OGLUM05G03020, OGLUM05G03030, OGLUM05G03440, OGLUM05G03520, OGLUM05G03540, OGLUM05G03710, OGLUM05G03860,
OGLUM05G03890, OGLUM05G03930, OGLUM05G04040, OGLUM05G04140, OGLUM05G04210, OGLUM05G04230, OGLUM05G04580, OGLUM05G04600, OGLUM05G04640, OGLUM05G04730, OGLUM05G04810, OGLUM05G04940, OGLUM05G04950, OGLUM05G04960, OGLUM05G04980, OGLUM05G05060, OGLUM05G05190, OGLUM05G05420, OGLUM05G05480, OGLUM05G05550, OGLUM05G05600, OGLUM05G05700, OGLUM05G05710, OGLUM05G05800, OGLUM05G05820,
OGLUM05G05880, OGLUM05G05930, OGLUM05G05970, OGLUM05G06000, OGLUM05G06230, OGLUM05G06340, OGLUM05G06380, OGLUM05G06550, OGLUM05G06560, OGLUM05G06570, OGLUM05G06640, OGLUM05G06670, OGLUM05G06690, OGLUM05G06720, OGLUM05G06860, OGLUM05G07090, OGLUM05G07110, OGLUM05G07320, OGLUM05G07740, OGLUM05G07910, OGLUM05G08060, OGLUM05G08160, OGLUM05G08470, OGLUM05G08750, OGLUM05G08780,
OGLUM05G09050, OGLUM05G09200, OGLUM05G09310, OGLUM05G09440, OGLUM05G09470, OGLUM05G09720, OGLUM05G09830, OGLUM05G10060, OGLUM05G10250, OGLUM05G10290, OGLUM05G10450, OGLUM05G10490, OGLUM05G10600, OGLUM05G10830, OGLUM05G11120, OGLUM05G11300, OGLUM05G11840, OGLUM05G11860, OGLUM05G12030, OGLUM05G12160, OGLUM05G12250, OGLUM05G12610, OGLUM05G12640, OGLUM05G12650, OGLUM05G12920

Regulon: OGLUM02G35980 targets
